One subsystem of AGORA2 Bradyrhizobium japonicum E109, a genome-scale metabolic model of Bradyrhizobium japonicum E109, version 2.01: 3 reactions and 4 genes.

1. Dimethylallyltranstransferase, EC 2.5.1.1
   Dimethylallyl diphosphate + Isopentenyl diphosphate => Geranyl diphosphate + Diphosphate  (cytosol)
   Genes: (Bradyrhizobium_japonicum_E109__.RAST.CDS.8051 or Bradyrhizobium_japonicum_E109__.RAST.CDS.998) and unknown genes

2. Geranyltranstransferase, EC 2.5.1.10
   Geranyl diphosphate + Isopentenyl diphosphate => Farnesyl diphosphate + Diphosphate  (cytosol)
   Genes: unknown genes and (Bradyrhizobium_japonicum_E109__.RAST.CDS.8051 or Bradyrhizobium_japonicum_E109__.RAST.CDS.998)

3. Farnesyltranstransferase (Trans, Trans, Cis-Geranylgeranyl Diphosphate-Generating), EC 2.5.1.-
   Farnesyl diphosphate + Isopentenyl diphosphate => Diphosphate + trans,trans,cis-Geranylgeranyl diphosphate  (cytosol)
   Genes: Bradyrhizobium_japonicum_E109__.RAST.CDS.891 or Bradyrhizobium_japonicum_E109__.RAST.CDS.5104

Genes: Bradyrhizobium_japonicum_E109__.RAST.CDS.8051, Bradyrhizobium_japonicum_E109__.RAST.CDS.998, Bradyrhizobium_japonicum_E109__.RAST.CDS.891, Bradyrhizobium_japonicum_E109__.RAST.CDS.5104

Subsystem: Cholesterol metabolism